Efcab10
Organism: Mus musculus (translated from human by orthology)
Evidence: text mining, prediction, high-throughput screens or automatic expansion of pathway diagrams; not curated as such by hand
Identifier: Q9D581
Protein name: EF-hand calcium-binding domain-containing protein 10

Text-mined or predicted regulation:
1. Transcription factors without a cited paper, each regulates transcription of Efcab10: Ctcf, Foxa1, Gata2, Gata3, Stat1, Tfap2c [PAZAR, DoRothEA confidence D]; Hes1, Rfx1 [ReMap, DoRothEA confidence D]; Usf1 [ENCODE-proximal]